# Non-small cell lung cancer - Equus przewalskii (Przewalski's horse)
KEGG pathway epz05223
Organism: Equus przewalskii (Przewalski's horse) (Eukaryotes > Animals > Mammals > Perissodactyla)
Genes are placed on KEGG's reference pathway by orthology. The organism may not use every step.
Class: Human Diseases > Cancer: specific types

## Interactions and regulation (reference wiring, genes placed by orthology)
Retinoate/9-cis-Retinoic acid has lost its interaction with the complex of RARB + RXRA/RXRB/RXRG.
The complex of RASSF1 + RASSF5 has lost its interaction with STK4.
103543573 [CDKN2A] has lost its interaction with the complex of CDK4/CDK6 + CCND1.
The complex of CDK4/CDK6 + CCND1 phosphorylates RB1.
KRAS/139085032 [KRAS] activates RASSF1, PIK3CD group (PIK3CD, PIK3CB, PIK3CA, PIK3R1, PIK3R3, PIK3R2, 103554655 [PIK3CA_B_D]) and BRAF/RAF1/ARAF.
RASSF1 binds RASSF5.
RASSF1 has lost its interaction with CCND1.
PIK3CD group activates Phosphatidylinositol-3,4,5-trisphosphate.
Phosphatidylinositol-3,4,5-trisphosphate activates AKT1/AKT3/AKT2 and PDPK1.
PDPK1 activates AKT1/AKT3/AKT2 by phosphorylation.
AKT1/AKT3/AKT2 inhibits BAD, CASP9 and FOXO3 by phosphorylation.
BRAF/RAF1/ARAF activates MAP2K1/MAP2K2 by phosphorylation.
MAP2K1/MAP2K2 activates MAPK3/MAPK1 by phosphorylation.
MAPK3/MAPK1 induces expression of CCND1.
E2F1/E2F2/E2F3 dissociates from RB1.
EGF activates EGFR and ERBB2.
ERBB2 activates GRB2 and PIK3CB group (PIK3CD, PIK3CB, PIK3CA, 103554655 [PIK3CA_B_D]).
ERBB2 activates PLCG1/PLCG2 by phosphorylation.
GRB2 activates SOS1/SOS2.
SOS1/SOS2 activates HRAS group (HRAS, KRAS, NRAS, 139085032 [KRAS]).
HRAS group activates BRAF/RAF1/ARAF.
PLCG1/PLCG2 activates Calcium cation and Diacylglycerol.
Diacylglycerol activates PRKCA/PRKCB/PRKCG.
PRKCA/PRKCB/PRKCG activates BRAF/RAF1/ARAF.
Calcium cation activates PRKCA/PRKCB/PRKCG.
PIK3CB group activates Phosphatidylinositol-3,4,5-trisphosphate.
EGFR activates GRB2 and PIK3CB group.
EGFR activates PLCG1/PLCG2 by phosphorylation.
TGFA activates EGFR and ERBB2.
HGF activates MET.
MET activates GRB2 and PIK3CB group.
TP53 has lost its interaction with CDKN1A, GADD45B/GADD45G/GADD45A, BAX, BAK1, DDB2 and POLK.
EML4/ALK activates PIK3CB group and JAK3.
EML4/ALK indirectly activates HRAS group.
JAK3 activates STAT3/STAT5A/103550391 [STAT5B] by phosphorylation.
KIF5C group (KIF5C, KIF5A, KIF5B, RET) is linked to HRAS group (relation type not given).

## Genes
PIK3CD (103549076): phosphatidylinositol-4,5-bisphosphate 3-kinase catalytic subunit delta [K00922; EC 2.7.1.153]
PIK3CB (103550588): phosphatidylinositol 4,5-bisphosphate 3-kinase catalytic subunit beta isoform [K00922; EC 2.7.1.153]
PIK3CA (103552150): phosphatidylinositol-4,5-bisphosphate 3-kinase catalytic subunit alpha [K00922; EC 2.7.1.153]
103554655: phosphatidylinositol 4 [K00922; EC 2.7.1.153]
PLCG1 (103562208): phospholipase [K01116; EC 3.1.4.11]
FHIT (103550825): fragile histidine triad [K01522; EC 3.6.1.29]
CDK4 (103553644): cyclin dependent kinase 4 [K02089; EC 2.7.11.22]
CDK6 (103549196): cyclin dependent kinase 6 [K02091; EC 2.7.11.22]
BAD (103542187): BCL2 associated agonist of cell death [K02158]
BAX (103553312): BCL2 associated X, apoptosis regulator [K02159]
PIK3R1 (103548220): phosphoinositide-3-kinase regulatory subunit 1 [K02649]
PIK3R3 (103551868): phosphoinositide-3-kinase regulatory subunit 3 [K02649]
PIK3R2 (103561550): phosphoinositide-3-kinase regulatory subunit 2 [K02649]
PRKCA (103542405): protein kinase C alpha type isoform X1 [K02677; EC 2.7.11.13]
HRAS (103567332): HRas proto-oncogene, GTPase [K02833]
SOS1 (103553088): SOS Ras/Rac guanine nucleotide exchange factor 1 [K03099]
SOS2 (103556123): SOS Ras/Rho guanine nucleotide exchange factor 2 [K03099]
POLK (103563108): DNA polymerase kappa [K03511; EC 2.7.7.7]
EGF (103543333): pro-epidermal growth factor-like [K04357]
EGFR (103560128): epidermal growth factor receptor [K04361; EC 2.7.10.1]
GRB2 (103546580): growth factor receptor bound protein 2 [K04364]
BRAF (103555338): B-Raf proto-oncogene, serine/threonine kinase [K04365; EC 2.7.11.1]
RAF1 (103554541): Raf-1 proto-oncogene, serine/threonine kinase [K04366; EC 2.7.11.1]
MAP2K1 (103549630): mitogen-activated protein kinase kinase 1 [K04368; EC 2.7.12.2]
MAP2K2 (103543290): dual specificity mitogen-activated protein kinase kinase 2-like [K04369; EC 2.7.12.2]
MAPK3 (103547261): mitogen-activated protein kinase 3 [K04371; EC 2.7.11.24]
MAPK1 (103562408): mitogen-activated protein kinase 1 [K04371; EC 2.7.11.24]
CASP9 (103565016): caspase 9 [K04399; EC 3.4.22.62]
GADD45B (103543986): growth arrest and DNA damage inducible beta [K04402]
GADD45G (103552106): growth arrest and DNA damage inducible gamma [K04402]
GADD45A (103564848): growth arrest and DNA damage-inducible protein GADD45 alpha-like [K04402]
STK4 (103557216): serine/threonine kinase 4 [K04411]
TP53 (103557703): tumor protein p53 [K04451]
AKT1 (103540249): AKT serine/threonine kinase 1 [K04456; EC 2.7.11.1]
AKT3 (103555421): AKT serine/threonine kinase 3 [K04456; EC 2.7.11.1]
AKT2 (103560497): AKT serine/threonine kinase 2 [K04456; EC 2.7.11.1]
CCND1 (103542876): G1/S-specific cyclin-D1 [K04503]
STAT3 (103550364): signal transducer and activator of transcription 3 [K04692]
ERBB2 (103550160): erb-b2 receptor tyrosine kinase 2 [K05083; EC 2.7.10.1]
MET (103562070): MET proto-oncogene, receptor tyrosine kinase [K05099; EC 2.7.10.1]
ALK (103549200): anaplastic lymphoma receptor tyrosine kinase [K05119; EC 2.7.10.1]
RET (103550619): ret proto-oncogene [K05126; EC 2.7.10.1]
HGF (103563173): hepatocyte growth factor [K05460]
PLCG2 (103558212): phospholipase [K05859; EC 3.1.4.11]
PDPK1 (103551639): 3-phosphoinositide dependent protein kinase 1 [K06276; EC 2.7.11.1]
RB1 (103549440): retinoblastoma-associated protein isoform X1 [K06618]
E2F3 (103549781): transcription factor E2F3 isoform X3 [K06620]
103543573: cyclin-dependent kinase inhibitor 2A [K06621]
CDKN1A (103564535): cyclin dependent kinase inhibitor 1A [K06625]
KRAS (103546629): KRAS proto-oncogene, GTPase [K07827]
139085032: GTPase KRas [K07827]
NRAS (103552675): neuroblastoma RAS viral oncogene homolog [K07828]
RASSF5 (103567221): ras association domain-containing protein 5-like [K08015]
RXRA (103542697): retinoid X receptor alpha [K08524]
RXRB (103541179): retinoid X receptor beta [K08525]
RXRG (103547339): retinoid X receptor gamma [K08526]
RARB (103549774): retinoic acid receptor beta [K08528]
TGFA (103547583): transforming growth factor alpha [K08774]
ARAF (103545299): serine/threonine-protein kinase A-Raf [K08845; EC 2.7.11.1]
E2F2 (103551301): transcription factor E2F2 isoform X1 [K09389]
FOXO3 (103551216): forkhead box O3 [K09408]
RASSF1 (103557351): Ras association domain family member 1 [K09850]
DDB2 (103566732): damage specific DNA binding protein 2 [K10140]
KIF5C (103558759): kinesin heavy chain [K10396; EC 5.6.1.3]
KIF5A (103559780): kinesin heavy chain isoform X1 [K10396; EC 5.6.1.3]
KIF5B (103560162): kinesin-1 heavy chain isoform X1 [K10396; EC 5.6.1.3]
JAK3 (103542314): Janus kinase 3 [K11218; EC 2.7.10.2]
STAT5A (103550390): signal transducer and activator of transcription 5A [K11223]
103550391: signal transducer and activator of transcription 5B [K11224]
BAK1 (103544222): BCL2 antagonist/killer 1 [K14021]
EML4 (103557606): echinoderm microtubule associated protein like 4 [K15420]
E2F1 (103541516): transcription factor E2F1 [K17454]
PRKCB (103558165): protein kinase [K19662; EC 2.7.11.13]
PRKCG (103556196): protein kinase [K19663; EC 2.7.11.13]
